Path2Models BMID000000142009: Caprolactam degradation
Organism: Aeropyrum pernix (strain ATCC 700893 / DSM 11879 / JCM 9820 / NBRC 100138 / K1)
1 reaction and 1 gene.
The model assigns no subsystems; reactions are grouped by the KEGG pathway of their KEGG reaction, so a group may be only a fragment of its pathway. Arrows are two-way because the pipeline did not curate directions.

1. (S)-3-hydroxyacyl-CoA:NAD+ oxidoreductase, EC 1.1.1.157, 1.1.1.35
   H(+) + NADH(2-) + 3-oxoadipyl-CoA(5-) ⇌ 3-hydroxyadipyl-CoA + NAD(+)  (intracellular)
   Genes: MetaCyc_GJD6_1009_MONOMER